EMBL GEMs Chlorobium phaeovibrioides DSM 265, a genome-scale metabolic model of Chlorobium phaeovibrioides DSM 265: subsystems with one or two reactions
The model file names no subsystems; reactions are grouped by the subsystem or pathway that their identifiers have in BiGG, VMH, KEGG or MetaCyc, so a group may be only a fragment of its pathway.

Ubiquinone and other terpenoid-quinone biosynthesis
1. 2 succinyl 6 hydroxy 2 4 cyclohexadiene 1 carboxylate synthase (2S6HCCi), EC 2.2.1.9, 2.5.1.64, 4.1.1.71
   2-Oxoglutarate + H+ + Isochorismate -> 2-Succinyl-6-hydroxy-2,4-cyclohexadiene-1-carboxylate + CO2 + Pyruvate  (cytosol)
   Genes: WP_011889648.1

Benzoate degradation
1. 3-oxoadipyl-CoA thiolase (3OXCOAT), EC 2.3.1.174
   CoA + 3-Oxoadipyl-CoA -> Acetyl-CoA + Succinyl-CoA  (cytosol)

Tyrosine metabolism
1. 5 carboxymethyl 2 hydroxymuconate delta isomerase (5CM2HMUDI), EC 5.3.3.10
   5-Carboxymethyl-2-hydroxymuconate -> 5-Carboxy-2-oxohept-3-enedioate  (cytosol)
2. 2-hydroxyhepta-2,4-diene-1,7-dioate isomerase (HHDDI)
   2-Hydroxyhepta-2-4-dienedioate <-> 2-Oxohept-3-ene-1,7-dioate  (cytosol)
   Genes: WP_011890138.1

Aminosugars metabolism
1. Phosphoacetylglucosamine mutase (ACGAMPM), EC 5.4.2.3
   N-Acetyl-D-glucosamine 6-phosphate <-> N-Acetyl-D-glucosamine 1-phosphate  (cytosol)

Coenzymes and prosthetic groups
1. 4 amino 5 hydroxymethyl 2 methylpyrimidine synthetase (AHMMPS_1)
   5-amino-1-(5-phospho-D-ribosyl)imidazole + H2O -> 4-Amino-5-hydroxymethyl-2-methylpyrimidine + Glycolaldehyde + 0.5 O2 + Phosphate  (cytosol)
   Genes: WP_011890508.1

IMP Biosynthesis
1. Phosphoribosylaminoimidazole carboxylase (AIRCr), EC 4.1.1.21
   5-amino-1-(5-phospho-D-ribosyl)imidazole + CO2 <-> 5-amino-1-(5-phospho-D-ribosyl)imidazole-4-carboxylate + H+  (cytosol)
   Genes: WP_011890605.1

Glycerolipid metabolism
1. Alcohol dehydrogenase  glycerol  NADP (ALCD19y), EC 1.1.1.72
   D-Glyceraldehyde + H+ + NADPH -> Glycerol + NADP+  (cytosol)

ATP-driven transport
1. L-asparagine transport via ABC system (ASNabc)
   ATP [cytosol] + H2O [cytosol] + L-Asparagine [extracellular space] -> ADP [cytosol] + L-Asparagine [cytosol] + H+ [cytosol] + Phosphate [cytosol]

Butanoate metabolism
1. R R  butanediol dehydrogenase (BTDD_RR), EC 1.1.1.4
   NAD+ + R R 2 3 Butanediol <-> H+ + NADH + R Acetoin  (cytosol)
   Genes: WP_011890205.1
2. HCO3 equilibration reaction (HCO3E), EC 4.2.1.1
   CO2 + H2O <-> H+ + Bicarbonate  (cytosol)
   Genes: none (spontaneous)

Nucleotide Metabolism
1. CMP deaminase (CMPDAi), EC 3.5.4.12
   CMP + H+ + H2O -> Ammonium + UMP  (cytosol)
   Genes: WP_011890343.1
2. CTP synthase  NH3 (CTPS1), EC 6.3.4.2
   ATP + Ammonium + UTP -> ADP + CTP + 2 H+ + Phosphate  (cytosol)
   Genes: WP_011889425.1

Membrane bioenergetics
1. Menaquinol oxidase  71 protons (CYTB_B2)
   2 H+ [cytosol] + 0.5 O2 [cytosol] + Menaquinol 7 [cytosol] -> H2O [cytosol] + 2 H+ [extracellular space] + Menaquinone 7 [cytosol]
   Genes: WP_011889780.1 and WP_011889781.1
2. NADH dehydrogenase  Menaquinone 7  no proton (NADH4)
   H+ + NADH + Menaquinone 7 -> NAD+ + Menaquinol 7  (cytosol)
   Genes: WP_011889384.1 or WP_011890607.1

Purine metabolism
1. Deoxyadenosine kinase (DADNK), EC 2.7.1.76
   ATP + Deoxyadenosine -> ADP + DAMP + H+  (cytosol)

Pyrimidine metabolism
1. DCMP deaminase (DCMPDA), EC 3.5.4.12
   DCMP + H+ + H2O <-> DUMP + Ammonium  (cytosol)
   Genes: WP_011890343.1

Folate biosynthesis
1. Dihydroneopterin aldolase (DHNPA_1)
   Dihydroneopterin -> Glycolaldehyde + 2 Amino 4 hydroxy 6 hydroxymethyl 7 8 dihydropteridine  (cytosol)
   Genes: WP_011889584.1

Polyprenyl Metabolism
1. Decaprenyl synthase (DPPS), EC 2.5.1.91
   Farnesyl diphosphate + 7 Isopentenyl diphosphate -> 7 Diphosphate + All trans Decaprenyl diphosphate  (cytosol)
   Genes: WP_011890765.1
2. Undecaprenyl-diphosphate synthase (UDPDPS)
   Isopentenyl diphosphate + All trans Decaprenyl diphosphate -> Diphosphate + Undecaprenyl diphosphate  (cytosol)
   Genes: WP_011890765.1

Pyrimidine catabolism
1. Dihydrouracil dehydrogenase (NADP) (DURAD), EC 1.3.1.2
   5,6-dihydrouracil + NADP+ <-> H+ + NADPH + Uracil  (cytosol)
   Genes: WP_011890957.1

Fatty acid activation
1. Fatty acid  CoA ligase  hexadecanoate (FACOAL160), EC 6.2.1.3
   ATP + CoA + Hexadecanoate (n-C16:0) -> AMP + Palmitoyl-CoA (n-C16:0CoA) + Diphosphate  (cytosol)
   Genes: WP_011890169.1

Fatty Acid Metabolism
1. FAO10
   ATP + 9 CoA + 7 FAD + 8 H2O + 8 NAD+ + Octadecenoate (n-C18:1) -> 9 Acetyl-CoA + AMP + 7 FADH2 + 8 H+ + 8 NADH + Diphosphate  (cytosol)
2. Fatty acid oxidation (octadecanoate) (FAO3)
   ATP + 9 CoA + 8 FAD + 8 H2O + 8 NAD+ + Octadecanoate (n-C18:0) -> 9 Acetyl-CoA + AMP + 8 FADH2 + 8 H+ + 8 NADH + Diphosphate  (cytosol)

Fructose and mannose metabolism
1. D Fructose 1 phosphate D glyceraldehyde 3 phosphate lyase (FBA2), EC 4.1.2.13
   D-Fructose 1-phosphate <-> Dihydroxyacetone phosphate + D-Glyceraldehyde  (cytosol)
   Genes: WP_011889713.1
2. Mannose 1 phosphate guanylyltransferase (MAN1PT), EC 2.7.7.13
   GTP + H+ + D-Mannose 1-phosphate -> GDP-D-mannose + Diphosphate  (cytosol)
   Genes: WP_011890882.1

Wood Ljungadhl Pathway
1. Formate Dehydrogenase(Ferredoxin dependent) (FDH7)
   CO2 + H+ + Ferredoxin (reduced form 4:2) -> Formate + Ferredoxin (oxidized form 4:2)  (cytosol)
   Genes: WP_011890918.1

Respiratory chain
1. FRDO, EC 1.18.1.2
   NADP+ + Reduced ferredoxin <-> H+ + NADPH + Oxidized ferredoxin  (cytosol)
   Genes: WP_011890831.1 and WP_041469906.1

Glycine, serine and threonine metabolism
1. Glycine-cleavage complex (GCCa), EC 1.4.4.2
   Glycine + H+ + Lipoylprotein -> CO2 + S Aminomethyldihydrolipoylprotein  (cytosol)
   Genes: WP_011889446.1 and WP_011890638.1

One carbon pool by folate
1. Glycine cleavage complex (GCCb), EC 2.1.2.10
   5,6,7,8-Tetrahydrofolate + S Aminomethyldihydrolipoylprotein -> 5,10-Methylenetetrahydrofolate + Ammonium + Dihydrolipolprotein  (cytosol)
   Genes: WP_011889701.1

Glutamate metabolism
1. Glutamine synthetase (GLNS), EC 6.3.1.2
   ATP + L-Glutamate + Ammonium -> ADP + L-Glutamine + H+ + Phosphate  (cytosol)
   Genes: WP_011890465.1
2. Glutamate Decarboxylase (GLUDC), EC 4.1.1.15
   L-Glutamate + H+ -> 4-Aminobutanoate + CO2  (cytosol)
   Genes: WP_011890444.1

Putative Transporters
1. 4-aminobutyrate/glutamate antiport (GLUABUTt7)
   4-Aminobutanoate [cytosol] + L-Glutamate [extracellular space] <-> L-Glutamate [cytosol] + 4-Aminobutanoate [extracellular space]

Calvin cycle/Pentose phosphate pathway
1. Glyoxalase I; Ni-dependent (GLYOX_1), EC 4.4.1.5
   (R)-S-Lactoylglutathione <-> Reduced glutathione + Methylglyoxal  (cytosol)

Nitrite metabolism
1. Hydroxylamine reductase (HAMR), EC 1.7.99.1
   2 H+ + NADH + Hydroxylamine -> H2O + NAD+ + Ammonium  (cytosol)
   Genes: WP_011890689.1
2. NTRARz
   Nitrate + Reduced thioredoxin -> H2O + Nitrite + Oxidized thioredoxin  (cytosol)
   Genes: WP_011890553.1

Channel-type facilitator
1. Potassium transport out via proton antiport (Kt3r)
   Potassium [cytosol] + H+ [extracellular space] -> H+ [cytosol] + Potassium [extracellular space]
   Genes: WP_011890492.1 or WP_011890493.1 or WP_011890494.1 or WP_011890495.1 or WP_011890497.1 or WP_011890498.1

Carbohydrates and related molecules
1. Methyl cis aconitase (MCA)
   2-Methylcitrate <-> Methylisocitrate  (cytosol)
2. B phosphoglucomutase (PGMT_B), EC 5.4.2.6
   Beta D glucose 6 phosphate <-> Beta D Glucose 1 phosphate  (cytosol)

Terpenoid backbone biosynthesis
1. 2C-methyl-D-erythritol 2,4 cyclodiphosphate dehydratase (MECDPDH_syn)
   2-C-methyl-D-erythritol 2,4-cyclodiphosphate + NADPH -> 1-hydroxy-2-methyl-2-(E)-butenyl 4-diphosphate + H2O + NADP+  (cytosol)
   Genes: WP_011890846.1

Photosynthesis
1. Mehler reaction (MEHLER), EC 1.6.3.2
   H+ + NADPH + 0.5 O2 -> H2O + NADP+  (cytosol)
   Genes: WP_011889267.1

Inositol phosphate metabolism
1. Myo Inositol 1 phosphate synthase (MI1PS), EC 5.5.1.4
   D-Glucose 6-phosphate -> 1D-myo-Inositol 1-phosphate  (cytosol)

Mannitol Metabolism
1. Mannitol dehydrogenase (fructose) (MNLDH2), EC 1.1.1.67
   NAD+ + D-Mannitol -> D-Fructose + H+ + NADH  (cytosol)
   Genes: WP_011890050.1
2. Mannitol dehydrogenase (MNLDHr), EC 1.1.1.255
   NAD+ + D-Mannitol <-> H+ + D-Mannose + NADH  (cytosol)
   Genes: WP_011890050.1

Starch and sucrose metabolism
1. Maltose phosphorylase (MPL), EC 2.4.1.8
   Maltose + Phosphate -> D-Glucose + Beta D Glucose 1 phosphate  (cytosol)
   Genes: WP_011890253.1

Other
1. Ammomnium proton dissociation (NH3c)
   H+ + Ammonia <-> Ammonium  (cytosol)
   Genes: none (spontaneous)

Biomass and maintenance functions
1. Nucleoside-triphosphatase (ATP) (NTP1), EC 3.6.4.9
   ATP + H2O -> ADP + H+ + Phosphate  (cytosol)
   Genes: WP_011889662.1 or WP_011890393.1 or WP_011890738.1
2. ATP maintenance requirement (ATPM), EC 3.6.1.15, 3.6.1.3, 3.6.1.5
   ATP + H2O -> ADP + H+ + Phosphate  (cytosol)
   Genes: none (spontaneous)

Nitrate Reduction Pathway
1. Nitrite Reductase (hydroxylamine forming) (NTRIR5)
   5 H+ + Nitrite + 2 Ferredoxin (reduced form 4:2) -> H2O + 2 Ferredoxin (oxidized form 4:2) + Hydroxylamine  (cytosol)

Gluconeogenesis
1. Pyruvate dehydrogenase (lipoamide) (PDHa), EC 1.2.4.1
   H+ + Pyruvate + Lipoamide -> CO2 + S-Acetyldihydrolipoamide  (cytosol)
   Genes: WP_011890297.1
2. Pyruvate dehydrogenase (dihydrolipoamide) reversible (PDHbr), EC 2.3.1.12
   CoA + S-Acetyldihydrolipoamide <-> Acetyl-CoA + Dihydrolipoamide  (cytosol)

Propanoate metabolism
1. Propionyl-CoA carboxylase (PPCOAC), EC 6.4.1.3
   ATP + Bicarbonate + Propanoyl-CoA -> ADP + H+ + (S)-Methylmalonyl-CoA + Phosphate  (cytosol)
   Genes: WP_011890483.1

Respiration
1. Polyphosphate kinase (PPK2r)
   ATP + Diphosphate -> ADP + Inorganic triphosphate  (cytosol)
   Genes: WP_011890136.1 or WP_011890265.1
2. Polyphosphate kinase (PPKr)
   ATP + Phosphate -> ADP + Diphosphate  (cytosol)
   Genes: WP_011890265.1

Nucleotides
1. Sulfate adenylyltransferase (SADT), EC 2.7.7.4
   ATP + H+ + Sulfate -> Adenosine 5'-phosphosulfate + Diphosphate  (cytosol)
   Genes: WP_011889876.1 and WP_011889877.1

Cofactor Metabolism
1. SHCHF2
   Fe2+ + Sirohydrochlorin 2 -> 2 H+ + Siroheme  (cytosol)
   Genes: WP_011889313.1

Alanine, aspartate and glutamate metabolism
1. Serine-pyruvate aminotransferase (SPTc), EC 2.6.1.51
   Pyruvate + L-Serine <-> L-Alanine + Hydroxypyruvate  (cytosol)
   Genes: WP_011889472.1

Aromatic Compound degradation
1. Succinyl:benzoate CoA transferase (SUCBZT1)
   4 H+ + Succinyl-CoA + Benzoate <-> Succinate + Benzoyl-CoA  (cytosol)
   Genes: WP_041470241.1
2. Succinyl:4-hydroxybenzoate CoA transferase (SUCBZT2)
   4-Hydroxybenzoate + Succinyl-CoA <-> Succinate + 4 hydroxybenoyl CoA  (cytosol)
   Genes: WP_041470241.1

Sulfur Cysteine and methionine metabolism
1. Ferredoxin-sulfite reductase (SULR_syn), EC 1.8.7.1
   8 H+ + Sulfite + 6 Reduced ferredoxin -> 3 H2O + Hydrogen sulfide + 6 Oxidized ferredoxin  (cytosol)

Lipopolysaccharide biosynthesis
1. DTDP-4-dehydrorhamnose reductase (TDPDRRr), EC 1.1.1.133
   DTDP-L-rhamnose + NADP+ <-> DTDP-4-dehydro-6-deoxy-L-mannose + H+ + NADPH  (cytosol)
   Genes: WP_011889720.1

Cofactor and Prosthetic Group Metabolism
1. Hydrogen peroxide reductase (thioredoxin) (THIORDXi), EC 1.11.1.16
   Hydrogen peroxide + Reduced thioredoxin -> 2 H2O + Oxidized thioredoxin  (cytosol)
   Genes: (WP_011890221.1 and WP_011890378.1) or (WP_011890250.1 and WP_011890378.1)

Glycine, serine, alanine, and threonine metabolism
1. L-allo-Threonine Aldolase (THRA2i), EC 4.1.2.5
   L-Allo-threonine -> Acetaldehyde + Glycine  (cytosol)
   Genes: WP_011890615.1
2. Threonine aldolase (THRAi), EC 4.1.2.5
   L-Threonine -> Acetaldehyde + Glycine  (cytosol)
   Genes: WP_011890615.1

Tryptophan metabolism
1. Tryptophan transaminase (TRPTA), EC 2.6.1.27
   2-Oxoglutarate + L-Tryptophan <-> L-Glutamate + Indolepyruvate  (cytosol)
   Genes: WP_011890644.1